Organism: Canis lupus dingo. Proteins placed by automatic annotation (unreviewed entries).

Sub-pathway: dimethylallyl diphosphate from isopentenyl diphosphate
Step 1 of 1: isopentenyl-diphosphate Delta-isomerase (EC 5.3.3.2). Genes: IDI1 (A0A8C0QV13)
  isopentenyl diphosphate = dimethylallyl diphosphate [RHEA:23284]

Pathway: dimethylallyl diphosphate biosynthesis (isoprenoid biosynthesis) in Canis lupus dingo.
